Phospholipid metabolism in Phycisphaera mikurensis NBRC 102666

Class: Lipid metabolism. Proteins placed by automatic annotation (unreviewed entries).

Member: acyl phosphate:glycerol-3-phosphate acyltransferase (EC 2.3.1.275). Genes: plsY (PSMK_15030, I0IEH4)
  an acyl phosphate + sn-glycerol 3-phosphate = a 1-acyl-sn-glycero-3-phosphate + phosphate [RHEA:34075]
Member: phosphate acyltransferase (EC 2.3.1.274). Genes: plsX (PSMK_17290, I0IF50)
  a fatty acyl-[ACP] + phosphate = an acyl phosphate + holo-[ACP] [RHEA:42292]
